MapMan bin: Protein homeostasis > ubiquitin-proteasome system > ubiquitin-fold protein conjugation > Cullin-based ubiquitylation complexes
Species: Phyllostachys edulis
Database: MapMan bin assignment (PLAZA 5.0)
Identifier: 19.2.2.8
Parent bin: Protein homeostasis > ubiquitin-proteasome system > ubiquitin-fold protein conjugation
Child terms with annotated genes: Protein homeostasis > ubiquitin-proteasome system > ubiquitin-fold protein conjugation > Cullin-based ubiquitylation complexes > SKP1-CUL1-FBX (SCF) E3 ubiquitin ligase complexes (126); Protein homeostasis > ubiquitin-proteasome system > ubiquitin-fold protein conjugation > Cullin-based ubiquitylation complexes > CUL3-BTB E3 ubiquitin ligase complexes (47); Protein homeostasis > ubiquitin-proteasome system > ubiquitin-fold protein conjugation > Cullin-based ubiquitylation complexes > CUL4-DDB1 E3 ubiquitin ligase complexes (23)

Protein homeostasis > ubiquitin-proteasome system > ubiquitin-fold protein conjugation > Cullin-based ubiquitylation complexes > SKP1-CUL1-FBX (SCF) E3 ubiquitin ligase complexes (126):
- PH02Gene00729
- PH02Gene00812
- PH02Gene01144
- PH02Gene02169
- PH02Gene02394
- PH02Gene02826
- PH02Gene03747
- PH02Gene03858
- PH02Gene04525
- PH02Gene05103
- PH02Gene05577
- PH02Gene05663
- PH02Gene06503
- PH02Gene06618
- PH02Gene06952
- PH02Gene07003
- PH02Gene07354
- PH02Gene07548
- PH02Gene07663
- PH02Gene07872
- PH02Gene08290
- PH02Gene08486
- PH02Gene09245
- PH02Gene10744
- PH02Gene11545
- PH02Gene12696
- PH02Gene12841
- PH02Gene13498
- PH02Gene14283
- PH02Gene14663
- PH02Gene15487
- PH02Gene15527
- PH02Gene15948
- PH02Gene16039
- PH02Gene16089
- PH02Gene16090
- PH02Gene16221
- PH02Gene16496
- PH02Gene17242
- PH02Gene17371
- PH02Gene17502
- PH02Gene17616
- PH02Gene18110
- PH02Gene18859
- PH02Gene19157
- PH02Gene19645
- PH02Gene19947
- PH02Gene20584
- PH02Gene20772
- PH02Gene20835
- PH02Gene20847
- PH02Gene21183
- PH02Gene21652
- PH02Gene22021
- PH02Gene22066
- PH02Gene22472
- PH02Gene23241
- PH02Gene24167
- PH02Gene24847
- PH02Gene26092
- PH02Gene26826
- PH02Gene27588
- PH02Gene28683
- PH02Gene29128
- PH02Gene29496
- PH02Gene29553
- PH02Gene30110
- PH02Gene30132
- PH02Gene30482
- PH02Gene30561
- PH02Gene30881
- PH02Gene31124
- PH02Gene31350
- PH02Gene31708
- PH02Gene31961
- PH02Gene32150
- PH02Gene32866
- PH02Gene33010
- PH02Gene33012
- PH02Gene33013
- PH02Gene33017
- PH02Gene33018
- PH02Gene33098
- PH02Gene33108
- PH02Gene33147
- PH02Gene33299
- PH02Gene35248
- PH02Gene36171
- PH02Gene36308
- PH02Gene37065
- PH02Gene37492
- PH02Gene37816
- PH02Gene37924
- PH02Gene38065
- PH02Gene38220
- PH02Gene38548
- PH02Gene38776
- PH02Gene39071
- PH02Gene39134
- PH02Gene41272
- PH02Gene41369
- PH02Gene41546
- PH02Gene42145
- PH02Gene42206
- PH02Gene42941
- PH02Gene43031
- PH02Gene43463
- PH02Gene43976
- PH02Gene44215
- PH02Gene44515
- PH02Gene45790
- PH02Gene46417
- PH02Gene46593
- PH02Gene46604
- PH02Gene46838
- PH02Gene47268
- PH02Gene47317
- PH02Gene47595
- PH02Gene47939
- PH02Gene48060
- PH02Gene48158
- PH02Gene48241
- PH02Gene49182
- PH02Gene50733
- PH02Gene50871
- PH02Gene51417

Protein homeostasis > ubiquitin-proteasome system > ubiquitin-fold protein conjugation > Cullin-based ubiquitylation complexes > CUL3-BTB E3 ubiquitin ligase complexes (47):
- PH02Gene00336
- PH02Gene00505
- PH02Gene01040
- PH02Gene01199
- PH02Gene02695
- PH02Gene03260
- PH02Gene03402
- PH02Gene06452
- PH02Gene06703
- PH02Gene06803
- PH02Gene08718
- PH02Gene09405
- PH02Gene09432
- PH02Gene10451
- PH02Gene10460
- PH02Gene11142
- PH02Gene11309
- PH02Gene11895
- PH02Gene13595
- PH02Gene13991
- PH02Gene15177
- PH02Gene17513
- PH02Gene20450
- PH02Gene21186
- PH02Gene23868
- PH02Gene24311
- PH02Gene25112
- PH02Gene25275
- PH02Gene26113
- PH02Gene26829
- PH02Gene31238
- PH02Gene32072
- PH02Gene32122
- PH02Gene34393
- PH02Gene36062
- PH02Gene36520
- PH02Gene36753
- PH02Gene39246
- PH02Gene39455
- PH02Gene41465
- PH02Gene43978
- PH02Gene45318
- PH02Gene46829
- PH02Gene47090
- PH02Gene48312
- PH02Gene49880
- PH02Gene50743

Protein homeostasis > ubiquitin-proteasome system > ubiquitin-fold protein conjugation > Cullin-based ubiquitylation complexes > CUL4-DDB1 E3 ubiquitin ligase complexes (23):
- PH02Gene00096
- PH02Gene01685
- PH02Gene02497
- PH02Gene02996
- PH02Gene04209
- PH02Gene05464
- PH02Gene06679
- PH02Gene08296
- PH02Gene15199
- PH02Gene15287
- PH02Gene15339
- PH02Gene17892
- PH02Gene18618
- PH02Gene18777
- PH02Gene21372
- PH02Gene22234
- PH02Gene24554
- PH02Gene30207
- PH02Gene33461
- PH02Gene33811
- PH02Gene35420
- PH02Gene37513
- PH02Gene50707
